Ubiquitin mediated proteolysis - Onthophagus taurus (bull-headed dung beetle)
KEGG pathway otu04120
Organism: Onthophagus taurus (bull-headed dung beetle) (Eukaryotes > Animals > Insects > Coleoptera)
Genes are placed on KEGG's reference pathway by orthology. The organism may not use every step.
Class: Genetic Information Processing > Folding, sorting and degradation

[Genes]
- Ubi-p63E (111422811): polyubiquitin-C [K08770]
- RpL40 (111415787): ubiquitin-ribosomal protein eL40 fusion protein [K02927]
- RpS27A (111429076): ubiquitin-ribosomal protein eS31 fusion protein [K02977]
- Uba1 (111428386): ubiquitin-like modifier-activating enzyme 1 isoform X1 [K03178; EC 6.2.1.45]
- Aos1 (111428991): SUMO-activating enzyme subunit 1 [K10684; EC 6.2.1.45]
- Uba2 (111429272): SUMO-activating enzyme subunit 2 [K10685; EC 6.2.1.45]
- Uba3 (111423249): nedd8-activating enzyme E1 catalytic subunit-like [K10686; EC 6.2.1.64]
- Ubc6 (111422304): ubiquitin-conjugating enzyme E2-17 kDa [K10573; EC 2.3.2.23]
- vih (111421483): ubiquitin-conjugating enzyme E2 [K06688; EC 2.3.2.23]
